Organism: Chryseobacterium mucoviscidosis. Proteins placed by automatic annotation (unreviewed entries).

Sub-pathway: lipid IV(A) from (3R)-3-hydroxytetradecanoyl-[acyl-carrier-protein] and UDP-N-acetyl-alpha-D-glucosamine
Step 2 of 6: UDP-3-O-acyl-N-acetylglucosamine deacetylase (EC 3.5.1.108); 3-hydroxyacyl-[acyl-carrier-protein] dehydratase (EC 4.2.1.59). Genes: lpxC (B0E34_10640, A0A202C1L6)
  a UDP-3-O-[(3R)-3-hydroxyacyl]-N-acetyl-alpha-D-glucosamine + H2O = a UDP-3-O-[(3R)-3-hydroxyacyl]-alpha-D-glucosamine + acetate [RHEA:67816]
  a (3R)-hydroxyacyl-[ACP] = a (2E)-enoyl-[ACP] + H2O [RHEA:13097]
Step 6 of 6: tetraacyldisaccharide 4'-kinase (EC 2.7.1.130). Genes: lpxK (B0E34_04975, A0A202C8R7)
  a lipid A disaccharide + ATP = a lipid IVA + ADP + H(+) [RHEA:67840]

Pathway: lipid IV(A) biosynthesis (glycolipid biosynthesis) in Chryseobacterium mucoviscidosis.
